Organism: Oxyruncus cristatus. Proteins placed by automatic annotation (unreviewed entries).

Sub-pathway: 5-phospho-alpha-D-ribose 1-diphosphate from D-ribose 5-phosphate (route I)
Step 1 of 1: ribose-phosphate diphosphokinase (EC 2.7.6.1). Genes: Prps2 (OXYCRI_R08648, A0A7L0ZH17)
  D-ribose 5-phosphate + ATP = 5-phospho-alpha-D-ribose 1-diphosphate + AMP + H(+) [RHEA:15609]

Pathway: 5-phospho-alpha-D-ribose 1-diphosphate biosynthesis (metabolic intermediate biosynthesis) in Oxyruncus cristatus.
